MapMan bin: Amino acid metabolism > biosynthesis > aspartate family > aspartate-derived amino acids > methionine > S-methylmethionine cycle > methionine S-methyltransferase
Species: Ceratophyllum demersum
Database: MapMan bin assignment (PLAZA 5.0)
Identifier: 4.1.2.2.6.3.2
Parent bin: Amino acid metabolism > biosynthesis > aspartate family > aspartate-derived amino acids > methionine > S-methylmethionine cycle

Genes assigned to this bin (2):
- CDE04G0097
- CDE07G1039
